A KEGG organism pathway
Organism: Massilia violaceinigra (Prokaryotes > Bacteria > Betaproteobacteria > Massilia)
Genes are placed on KEGG's reference pathway by orthology. The organism may not use every step.
Only part of this genome's gene assignments is listed here.

[Reaction sequence 1 (genes listed for only part of it)]
(1) Carbamoyl phosphate + L-Ornithine => L-Citrulline. Carbamoyl phosphate + L-Ornithine <=> Orthophosphate + L-Citrulline (R01398, EC 2.1.3.3). Catalysed by ornithine carbamoyltransferase: argF (CR152_30850).
(2) L-Citrulline + L-Aspartate => N-(L-Arginino)succinate. Reaction R01954.
(3) N-(L-Arginino)succinate => L-Arginine + Fumarate. N-(L-Arginino)succinate <=> Fumarate + L-Arginine (R01086, EC 4.3.2.1). Catalysed by argininosuccinate lyase: argH (CR152_12125).

[Further reactions]
  N-Acetyl-L-glutamate => N-Acetyl-L-glutamate 5-phosphate. ATP + N-Acetyl-L-glutamate <=> ADP + N-Acetyl-L-glutamate 5-phosphate (R02649, EC 2.7.2.8). Catalysed by acetylglutamate kinase: argB (CR152_02220).
  L-Glutamine => Carbamoyl phosphate. 2 ATP + L-Glutamine + HCO3- + H2O <=> 2 ADP + Orthophosphate + L-Glutamate + Carbamoyl phosphate (R00575, EC 6.3.5.5). Catalysed by carbamoyl-phosphate synthase large subunit: carB (CR152_24965), carB (CR152_28010).
  L-Glutamine => Ammonia. L-Glutamine + H2O <=> L-Glutamate + Ammonia (R00256, EC 6.3.5.5). Catalysed by carbamoyl-phosphate synthase large subunit: carB.
  Urea => Ammonia + HCO3-. Urea + 2 H2O <=> HCO3- + 2 Ammonia (R13420, EC 3.5.1.5). Catalysed by urease subunit alpha: ureC (CR152_22475); urease subunit beta: CR152_22470.
  2-Oxoglutarate => L-Glutamate. L-Alanine + 2-Oxoglutarate <=> Pyruvate + L-Glutamate (R00258, EC 2.6.1.2). Catalysed by alanine-synthesizing transaminase: CR152_16550.

The pathway described above: Arginine biosynthesis - Massilia violaceinigra
KEGG pathway mass00220
Class: Metabolism > Amino acid metabolism
